Pathway: Monobactam biosynthesis - Dyella thiooxydans
KEGG pathway dtx00261
Organism: Dyella thiooxydans (Prokaryotes > Bacteria > other Gammaproteobacteria > Dyella)
Genes are placed on KEGG's reference pathway by orthology. The organism may not use every step.
Class: Metabolism > Biosynthesis of other secondary metabolites

[Reactions]
- L-Aspartate => 4-Phospho-L-aspartate. ATP + L-Aspartate <=> ADP + 4-Phospho-L-aspartate (R00480, EC 2.7.2.4). Catalysed by bifunctional diaminopimelate decarboxylase / aspartate kinase: ATSB10_38160.
- Sulfate => Adenylyl sulfate. ATP + Sulfate <=> Diphosphate + Adenylyl sulfate (R00529, EC 2.7.7.4). Catalysed by bifunctional enzyme CysN/CysC: ATSB10_35770; sulfate adenylyltransferase subunit 2: ATSB10_31980, ATSB10_35760.
- Pyruvate + L-Aspartate 4-semialdehyde => (2S,4S)-4-Hydroxy-2,3,4,5-tetrahydrodipicolinate. L-Aspartate 4-semialdehyde + Pyruvate <=> (2S,4S)-4-Hydroxy-2,3,4,5-tetrahydrodipicolinate + H2O (R10147, EC 4.3.3.7). Catalysed by 4-hydroxy-tetrahydrodipicolinate synthase: ATSB10_12430.
- (2S,4S)-4-Hydroxy-2,3,4,5-tetrahydrodipicolinate => 2,3,4,5-Tetrahydrodipicolinate. 2,3,4,5-Tetrahydrodipicolinate + NAD+ + H2O <=> (2S,4S)-4-Hydroxy-2,3,4,5-tetrahydrodipicolinate + NADH + H+ (R04198, EC 1.17.1.8). Catalysed by 4-hydroxy-tetrahydrodipicolinate reductase: ATSB10_11320.
- (2S,4S)-4-Hydroxy-2,3,4,5-tetrahydrodipicolinate => 2,3,4,5-Tetrahydrodipicolinate. 2,3,4,5-Tetrahydrodipicolinate + NADP+ + H2O <=> (2S,4S)-4-Hydroxy-2,3,4,5-tetrahydrodipicolinate + NADPH + H+ (R04199, EC 1.17.1.8). Catalysed by 4-hydroxy-tetrahydrodipicolinate reductase: ATSB10_11320.

[Other genes on the map]
- ATSB10_03330: semialdehyde dehydrogenase [K00133; EC 1.2.1.11]
